L-rhamnose degradation in Trabulsiella guamensis ATCC 49490

Class: Carbohydrate degradation. Proteins placed by automatic annotation (unreviewed entries).

Sub-pathway: glycerone phosphate from L-rhamnose
Step 1 of 3: L-rhamnose isomerase (EC 5.3.1.14). Genes: rhaA (GTGU_04081, A0A084ZQ98)
  L-rhamnopyranose = L-rhamnulose [RHEA:23160]
Step 2 of 3: rhamnulokinase (EC 2.7.1.5). Genes: rhaB (GTGU_04082, A0A084ZQ99)
  L-rhamnulose + ATP = L-rhamnulose 1-phosphate + ADP + H(+) [RHEA:20117]
Step 3 of 3: rhamnulose-1-phosphate aldolase (EC 4.1.2.19). Genes: rhaD (GTGU_04080, A0A084ZQ97)
  L-rhamnulose 1-phosphate = (S)-lactaldehyde + dihydroxyacetone phosphate [RHEA:19689]
